Inorganic Ion Transport and Metabolism in Thioalkalivibrio denitrificans ALJD
Subsystem of EMBL GEMs Thioalkalivibrio denitrificans ALJD, a genome-scale metabolic model of Thioalkalivibrio denitrificans ALJD. It holds 33 reactions and 27 genes.
The model file names no subsystems; reactions are grouped by the subsystem or pathway that their identifiers have in BiGG, VMH, KEGG or MetaCyc, so a group may be only a fragment of its pathway.

1. Arsenate reductase, EC 1.20.4.1
   Arsenate + 2 Reduced glutathione -> Arsenite + Oxidized glutathione + H2O  (cytosol)
   Genes: WP_077278311.1

2. Calcium / sodium antiporter (1:1)
   Calcium [cytosol] + Sodium [periplasm] <-> Sodium [cytosol] + Calcium [periplasm]
   Genes: WP_077277613.1

3. Cadmium (+2) transport in via permease (no H+)
   Cadmium [periplasm] -> Cadmium [cytosol]
   Genes: WP_077278358.1

4. Chloride transport out via proton antiport (2:1) (periplasm)
   H+ [cytosol] + 2 Chloride [periplasm] -> 2 Chloride [cytosol] + H+ [periplasm]

5. Cobalt transport in via permease (no H+)
   Co2+ [periplasm] -> Co2+ [cytosol]
   Genes: WP_077278358.1

6. Cuprous Oxidase (Cu+1), EC 1.16.3
   4 Cu+ + 4 H+ + O2 -> 4 Cu2+ + 2 H2O  (periplasm)
   Genes: WP_077277664.1

7. Copper transport in via permease (no H+)
   Cu2+ [periplasm] -> Cu2+ [cytosol]
   Genes: WP_077278358.1

8. Copper (Cu+2) ABC transporter (periplasm), EC 3.6.3.4
   ATP [cytosol] + Cu2+ [cytosol] + H2O [cytosol] -> ADP [cytosol] + H+ [cytosol] + Phosphate [cytosol] + Cu2+ [periplasm]
   Genes: WP_077279820.1

9. FMNH2-dependent monooxygenase (methanesulfonate), EC 1.14.14.5
   Reduced FMN + Methanesulfonate + O2 -> Formaldehyde + FMN + H+ + H2O + Sulfite  (cytosol)
   Genes: WP_077277611.1

10. Iron (II) transport via ABC system (periplasm)
   ATP [cytosol] + H2O [cytosol] + Fe2+ [periplasm] -> ADP [cytosol] + Fe2+ [cytosol] + H+ [cytosol] + Phosphate [cytosol]
   Genes: WP_077277319.1 or WP_077278552.1 or WP_077280386.1

11. Iron (+2) transport in via permease (no H+)
   Fe2+ [periplasm] -> Fe2+ [cytosol]
   Genes: WP_077278358.1

12. Fe-enterobactin transport via ABC system (periplasm), EC 3.6.3.34
   ATP [cytosol] + H2O [cytosol] + Fe-enterobactin [periplasm] -> ADP [cytosol] + Fe-enterobactin [cytosol] + H+ [cytosol] + Phosphate [cytosol]

13. Fe-enterobactin reduction (Fe(III)-unloading)
   FADH2 + 2 Fe-enterobactin -> 2 Enterochelin + FAD + 2 Fe2+ + 2 H+  (cytosol)

14. Enterochelin transport (secretion periplasm)
   Enterochelin [periplasm] + H+ [periplasm] -> H+ [cytosol] + Enterochelin [extracellular space]
   Genes: WP_077279272.1

15. Ferroxidase, EC 1.16.3.1
   4 Fe2+ + 4 H+ + O2 -> 4 Fe3+ + 2 H2O  (periplasm)
   Genes: WP_077277664.1

16. Iron (III) transport via ABC system (periplasm to cytoplasm), EC 3.6.3.30
   ATP [cytosol] + H2O [cytosol] + Fe3+ [periplasm] -> ADP [cytosol] + Fe3+ [cytosol] + H+ [cytosol] + Phosphate [cytosol]
   Genes: WP_077277316.1 and WP_077279810.1 and WP_077279811.1

17. Potassium transport in via proton symport (periplasm)
   H+ [periplasm] + Potassium [periplasm] -> H+ [cytosol] + Potassium [cytosol]
   Genes: WP_077277331.1 or (WP_077277331.1 and WP_077277337.1)

18. Magnesium (Mg+2) ABC transporter (ubtake, periplasm), EC 3.6.3.2
   ATP [cytosol] + H2O [cytosol] + Magnesium [periplasm] -> ADP [cytosol] + H+ [cytosol] + Magnesium [cytosol] + Phosphate [cytosol]
   Genes: WP_077277170.1 or WP_077277171.1 or WP_077277499.1

19. Manganese transport in via permease (no H+)
   Mn2+ [periplasm] -> Mn2+ [cytosol]
   Genes: WP_077278358.1

20. Molybdate transport via ABC system (periplasm), EC 3.6.3.29
   ATP [cytosol] + H2O [cytosol] + Molybdate [periplasm] -> ADP [cytosol] + H+ [cytosol] + Molybdate [cytosol] + Phosphate [cytosol]

21. Sodium transport out via proton antiport (cytoplasm to periplasm)
   Sodium [cytosol] + H+ [periplasm] -> H+ [cytosol] + Sodium [periplasm]
   Genes: WP_077279212.1 or WP_077279765.1

22. Ammonia reversible transport (periplasm)
   Ammonium [periplasm] <-> Ammonium [cytosol]
   Genes: none (spontaneous)

23. NO transport (diffusion)
   Nitric oxide [periplasm] <-> Nitric oxide [cytosol]
   Genes: none (spontaneous)

24. O2 transport via diffusion (periplasm)
   O2 [periplasm] <-> O2 [cytosol]
   Genes: none (spontaneous)

25. Phosphate transport via ABC system (uptake, periplasm), EC 3.6.3.27
   ATP [cytosol] + H2O [cytosol] + Phosphate [periplasm] -> ADP [cytosol] + H+ [cytosol] + 2 Phosphate [cytosol]
   Genes: WP_077278920.1 and WP_077278921.1 and WP_077278922.1 and WP_077278923.1

26. Salmochelin S4 Fe III transport via ABC system periplasm
   ATP [cytosol] + H2O [cytosol] + Salmochelin-S4-Fe-III [periplasm] -> ADP [cytosol] + H+ [cytosol] + Phosphate [cytosol] + Salmochelin-S4-Fe-III [cytosol]

27. Salmochelin S4 Fe III reduction Fe III unloading
   FADH2 + 2 Salmochelin-S4-Fe-III -> FAD + 2 Fe2+ + 2 H+ + 2 Salmochelin-S4  (cytosol)

28. Salmochelin S4 transport secretion periplasm
   H+ [periplasm] + Salmochelin-S4 [periplasm] -> H+ [cytosol] + Salmochelin-S4 [extracellular space]

29. Sulfate transport in via proton symport (periplasm to cytoplasm)
   H+ [periplasm] + Sulfate [periplasm] -> H+ [cytosol] + Sulfate [cytosol]

30. Zinc transport in via permease (no H+)
   Zinc [periplasm] -> Zinc [cytosol]
   Genes: WP_077278358.1

31. Zinc (Zn+2) transport via ABC system (periplasm), EC 3.6.3.5
   ATP [cytosol] + H2O [cytosol] + Zinc [periplasm] -> ADP [cytosol] + H+ [cytosol] + Phosphate [cytosol] + Zinc [cytosol]
   Genes: WP_077278654.1 and WP_077278655.1 and WP_077278692.1

32. Nickle (Ni+2) transport out via proton antiport (periplasm)
   Nickel [cytosol] + H+ [periplasm] -> H+ [cytosol] + Nickel [periplasm]

33. Nickel transport via ABC system (uptake, periplasm), EC 3.6.3.24
   ATP [cytosol] + H2O [cytosol] + Nickel [periplasm] -> ADP [cytosol] + H+ [cytosol] + Nickel [cytosol] + Phosphate [cytosol]
   Genes: WP_077277170.1

Genes: WP_077278311.1, WP_077277613.1, WP_077278358.1, WP_077277664.1, WP_077279820.1, WP_077277611.1, WP_077277319.1, WP_077278552.1, WP_077280386.1, WP_077277316.1, WP_077279810.1, WP_077279811.1, WP_077279272.1, WP_077277331.1, WP_077277337.1, WP_077277170.1, WP_077277171.1, WP_077277499.1, WP_077279212.1, WP_077279765.1, WP_077278920.1, WP_077278921.1, WP_077278922.1, WP_077278923.1, WP_077278654.1, WP_077278655.1, WP_077278692.1